AGORA2 Salmonella enterica subsp enterica serovar Typhimurium ATCC 14028: Pyrimidine catabolism
Organism: Salmonella enterica subsp enterica serovar Typhimurium ATCC 14028
12 reactions and 9 genes.

1. Cytosine Deaminase, EC 3.5.4.1
   cytosine + H2O + H+ => Ammonium + uracil  (cytosol)
   Genes: Salmonella_enterica_subsp_enterica_serovar_Typhimurium_ATCC_14028.fna.RAST.CDS.534
   Rhea 20608; KEGG R00974; MetaNetX MNXR96927

2. Pyrimidine-Nucleoside Phosphorylase (Uracil), EC 2.4.2.2, 2.4.2.3
   phosphate + Uridine <=> alpha-D-Ribose 1-phosphate + uracil  (cytosol)
   Genes: Salmonella_enterica_subsp_enterica_serovar_Typhimurium_ATCC_14028.fna.RAST.CDS.4763
   Rhea 24391; KEGG R01876; MetaNetX MNXR103377

3. DUTP Diphosphatase, EC 3.6.1.-, 3.6.1.23, 3.6.1.9
   dUTP + H2O => dUMP + H+ + Diphosphate  (cytosol)
   Genes: Salmonella_enterica_subsp_enterica_serovar_Typhimurium_ATCC_14028.fna.RAST.CDS.118
   Rhea 10251; KEGG R02100; MetaNetX MNXR97822

4. 5-Nucleotidase (dUMP), EC 3.1.3.5, 3.1.3.89
   dUMP + H2O => Deoxyuridine + phosphate  (cytosol)
   Genes: (Salmonella_enterica_subsp_enterica_serovar_Typhimurium_ATCC_14028.fna.RAST.CDS.3586 or Salmonella_enterica_subsp_enterica_serovar_Typhimurium_ATCC_14028.fna.RAST.CDS.4075 or Salmonella_enterica_subsp_enterica_serovar_Typhimurium_ATCC_14028.fna.RAST.CDS.4620) or Salmonella_enterica_subsp_enterica_serovar_Typhimurium_ATCC_14028.fna.RAST.CDS.977
   Rhea 29358; KEGG R02102; MetaNetX MNXR102028

5. 5-Methylcytosine aminohydrolase, EC 3.5.4.1
   5-Methylcytosine + H2O + H+ => Ammonium + Thymine  (cytosol)
   Genes: Salmonella_enterica_subsp_enterica_serovar_Typhimurium_ATCC_14028.fna.RAST.CDS.534
   MetaNetX MNXR83288

6. Thymidine Phosphorylase, EC 2.4.2.2, 2.4.2.4
   phosphate + Thymidine <=> 2-Deoxy-D-ribose 1-phosphate + Thymine  (cytosol)
   Genes: Salmonella_enterica_subsp_enterica_serovar_Typhimurium_ATCC_14028.fna.RAST.CDS.4145
   KEGG R01570; MetaNetX MNXR104887

7. 5-Nucleotidase (UMP), EC 3.1.3.5
   H2O + UMP => phosphate + Uridine  (cytosol)
   Genes: Salmonella_enterica_subsp_enterica_serovar_Typhimurium_ATCC_14028.fna.RAST.CDS.3586 or Salmonella_enterica_subsp_enterica_serovar_Typhimurium_ATCC_14028.fna.RAST.CDS.4075 or Salmonella_enterica_subsp_enterica_serovar_Typhimurium_ATCC_14028.fna.RAST.CDS.4620
   Rhea 29362; KEGG R00963; MetaNetX MNXR102032

8. 5-Nucleotidase (dCMP), EC 3.1.3.5, 3.1.3.89
   dCMP + H2O => Deoxycytidine + phosphate  (cytosol)
   Genes: Salmonella_enterica_subsp_enterica_serovar_Typhimurium_ATCC_14028.fna.RAST.CDS.3586 or Salmonella_enterica_subsp_enterica_serovar_Typhimurium_ATCC_14028.fna.RAST.CDS.4075 or Salmonella_enterica_subsp_enterica_serovar_Typhimurium_ATCC_14028.fna.RAST.CDS.4620
   Rhea 29366; KEGG R01664; MetaNetX MNXR102033

9. Deoxycytidine Deaminase, EC 3.5.4.5
   Deoxycytidine + H2O + H+ => Deoxyuridine + Ammonium  (cytosol)
   Genes: Salmonella_enterica_subsp_enterica_serovar_Typhimurium_ATCC_14028.fna.RAST.CDS.2364
   Rhea 13436; KEGG R02485; MetaNetX MNXR97207

10. 5-Nucleotidase (CMP), EC 3.1.3.5, 3.1.3.91
   CMP + H2O => Cytidine + phosphate  (cytosol)
   Genes: Salmonella_enterica_subsp_enterica_serovar_Typhimurium_ATCC_14028.fna.RAST.CDS.4620 or Salmonella_enterica_subsp_enterica_serovar_Typhimurium_ATCC_14028.fna.RAST.CDS.4075 or Salmonella_enterica_subsp_enterica_serovar_Typhimurium_ATCC_14028.fna.RAST.CDS.3586
   Rhea 29370; KEGG R00511; MetaNetX MNXR102034

11. Cytidine Deaminase, EC 3.5.4.5
   Cytidine + H2O + H+ => Ammonium + Uridine  (cytosol)
   Genes: Salmonella_enterica_subsp_enterica_serovar_Typhimurium_ATCC_14028.fna.RAST.CDS.2364
   Rhea 16072; KEGG R01878; MetaNetX MNXR97039

12. 5-Nucleotidase (dTMP), EC 3.1.3.35, 3.1.3.5, 3.1.3.89
   dTMP + H2O => phosphate + Thymidine  (cytosol)
   Genes: Salmonella_enterica_subsp_enterica_serovar_Typhimurium_ATCC_14028.fna.RAST.CDS.4620 or Salmonella_enterica_subsp_enterica_serovar_Typhimurium_ATCC_14028.fna.RAST.CDS.4075 or Salmonella_enterica_subsp_enterica_serovar_Typhimurium_ATCC_14028.fna.RAST.CDS.3586
   Rhea 11083; KEGG R01569; MetaNetX MNXR102035

Genes: Salmonella_enterica_subsp_enterica_serovar_Typhimurium_ATCC_14028.fna.RAST.CDS.534, Salmonella_enterica_subsp_enterica_serovar_Typhimurium_ATCC_14028.fna.RAST.CDS.2364, Salmonella_enterica_subsp_enterica_serovar_Typhimurium_ATCC_14028.fna.RAST.CDS.118, Salmonella_enterica_subsp_enterica_serovar_Typhimurium_ATCC_14028.fna.RAST.CDS.3586, Salmonella_enterica_subsp_enterica_serovar_Typhimurium_ATCC_14028.fna.RAST.CDS.4075, Salmonella_enterica_subsp_enterica_serovar_Typhimurium_ATCC_14028.fna.RAST.CDS.4620, Salmonella_enterica_subsp_enterica_serovar_Typhimurium_ATCC_14028.fna.RAST.CDS.977, Salmonella_enterica_subsp_enterica_serovar_Typhimurium_ATCC_14028.fna.RAST.CDS.4763, Salmonella_enterica_subsp_enterica_serovar_Typhimurium_ATCC_14028.fna.RAST.CDS.4145